LOC107434184 targets
Ziziphus jujuba, PlantRegMap

Product: myb family transcription factor PHL7
Method: promoter scan with the factor's binding motif, no further support

Genes with the motif in their promoter (218):
LOC107403261, LOC107403305, LOC107403350, LOC107403351, LOC107403494, LOC107403513, LOC107403849, LOC107403883, LOC107404016, LOC107404018, LOC107404052, LOC107404166, LOC107404171, LOC107404348, LOC107404364, LOC107404584, LOC107404611, LOC107404929, LOC107405034, LOC107405395, LOC107405447, LOC107405535, LOC107405539, LOC107405653, LOC107405903,
LOC107406460, LOC107406490, LOC107406497, LOC107406615, LOC107407250, LOC107407625, LOC107407761, LOC107407843, LOC107407930, LOC107407972, LOC107408608, LOC107409150, LOC107409210, LOC107409381, LOC107410057, LOC107410203, LOC107410353, LOC107410440, LOC107410515, LOC107410626, LOC107410627, LOC107410816, LOC107411039, LOC107411194, LOC107411537,
LOC107411770, LOC107411894, LOC107412178, LOC107412922, LOC107413252, LOC107413417, LOC107413434, LOC107413599, LOC107413765, LOC107414213, LOC107414305, LOC107414340, LOC107414422, LOC107414638, LOC107414639, LOC107414649, LOC107414873, LOC107414996, LOC107415033, LOC107415183, LOC107415270, LOC107415481, LOC107415487, LOC107415488, LOC107415710,
LOC107416024, LOC107416062, LOC107416184, LOC107416240, LOC107416294, LOC107416373, LOC107416452, LOC107416473, LOC107416543, LOC107416691, LOC107416705, LOC107416846, LOC107416983, LOC107417041, LOC107417169, LOC107417299, LOC107417371, LOC107417381, LOC107417484, LOC107417593, LOC107417655, LOC107417657, LOC107417666, LOC107417719, LOC107418108,
LOC107418204, LOC107418246, LOC107418319, LOC107418338, LOC107418346, LOC107418388, LOC107418632, LOC107418687, LOC107418929, LOC107418947, LOC107418972, LOC107419087, LOC107419098, LOC107419102, LOC107419691, LOC107419738, LOC107420043, LOC107420111, LOC107420246, LOC107420798, LOC107420944, LOC107420986, LOC107421316, LOC107421933, LOC107422044,
LOC107422122, LOC107422372, LOC107423052, LOC107423093, LOC107423573, LOC107423583, LOC107423769, LOC107424129, LOC107424259, LOC107424371, LOC107424410, LOC107424541, LOC107424659, LOC107424681, LOC107424809, LOC107424830, LOC107424860, LOC107425461, LOC107425787, LOC107425985, LOC107426044, LOC107426329, LOC107426584, LOC107427144, LOC107427307,
LOC107427554, LOC107427592, LOC107427606, LOC107427753, LOC107427766, LOC107427767, LOC107427822, LOC107427844, LOC107427940, LOC107428021, LOC107428140, LOC107428144, LOC107428322, LOC107428354, LOC107428369, LOC107428378, LOC107428538, LOC107428814, LOC107428841, LOC107428859, LOC107429171, LOC107429205, LOC107429387, LOC107429762, LOC107429937,
LOC107430004, LOC107430254, LOC107430448, LOC107430597, LOC107430723, LOC107430941, LOC107430970, LOC107431009, LOC107431119, LOC107431149, LOC107431219, LOC107431234, LOC107431338, LOC107431420, LOC107431725, LOC107431917, LOC107431986, LOC107432414, LOC107432445, LOC107432483, LOC107432647, LOC107432693, LOC107432752, LOC107432767, LOC107432911,
LOC107433386, LOC107433998, LOC107434163, LOC107434361, LOC107434408, LOC107434769, LOC107435010, LOC107435151, LOC107435184, LOC107435215, LOC107435217, LOC107435225, LOC107435325, LOC107435343, LOC107435519, LOC107435576, LOC107435894, TRNAV-CAC
